# Nitrogen metabolism - Methylomagnum ishizawai
KEGG pathway misz00910
Organism: Methylomagnum ishizawai (Prokaryotes > Bacteria > other Gammaproteobacteria > Methylomagnum)
Derived from the reference map by orthology, which does not show that the pathway is active here.
Class: Metabolism > Energy metabolism

The biological process of the nitrogen cycle is a complex interplay among different microorganisms catalyzing different reactions, where nitrogen is found in various oxidation states ranging from +5 in nitrate to -3 in ammonia. The core nitrogen cycle involves four reduction pathways and two oxidation pathways. Nitrogen fixation is the process of reducing atmospheric molecular nitrogen to ammonia, a biologically useful reduced form incorporated into amino acids and other vital compounds. The ability of fixing atmospheric nitrogen by the nitrogenase enzyme complex is present in restricted prokaryotes (diazotrophs). The other reduction pathways are assimilatory nitrate reduction and dissimilatory nitrate reduction both for conversion to ammonia, and denitrification. Denitrification is a respiration in which nitrate or nitrite is reduced as a terminal electron acceptor under low oxygen or anoxic conditions, producing gaseous nitrogen compounds (N2, NO and N2O) to the atmosphere. The two oxidation pathways are nitrification and anaerobic ammonium oxidation (anammox). Nitrification is the oxidation of ammonia (NH3) with oxygen into nitrite followed by the oxidation of nitrite into nitrate. The first step is performed by ammonia-oxidizing microorganisms (e.g., Nitrosomonas and Nitrosococcus) and the second step by nitrite-oxidizing microorganisms (e.g., Nitrobacter). Anammox is a biochemical process of oxidizing ammonium (NH4+) into dinitrogen gas (N2) using nitrite as an electron acceptor. It occurs in the anammoxosome, a membrane bound compartment inside the cytoplasm, of anammox bacteria (e.g., Planctomycetes).

Assimilatory nitrate reduction, nitrate => ammonia (module M00531, complete in this genome)
Step 1: Nitrate <=> Nitrite. Nitrite + Acceptor + H2O <=> Nitrate + Reduced acceptor (R00798, EC 1.7.99.-). Catalysed by assimilatory nitrate reductase catalytic subunit: MishRS11D_08340.
Step 2: Nitrite => Ammonia. Ammonia + 3 NAD+ + 2 H2O <=> Nitrite + 3 NADH + 3 H+ (R00787, EC 1.7.1.4). Catalysed by nitrite reductase [NAD(P)H] small subunit: nirD_1 (MishRS11D_08330); nitrite reductase [NAD(P)H] large subunit: nirB-1 (MishRS11D_08320). Alternatively: Ammonia + 3 NADP+ + 2 H2O <=> Nitrite + 3 NADPH + 3 H+ (R00789, EC 1.7.1.4). Catalysed by nitrite reductase [NAD(P)H] small subunit: nirD_1; nitrite reductase [NAD(P)H] large subunit: nirB-1.

Further reactions
  Ammonia => Hydroxylamine. Ammonia + Oxygen + Ubiquinol <=> Hydroxylamine + H2O + Ubiquinone (R00148, EC 1.14.99.39). Catalysed by methane/ammonia monooxygenase subunit B: MishRS11D_20930, MishRS11D_40470, MishRS11D_42090; methane/ammonia monooxygenase subunit C: MishRS11D_10350, MishRS11D_20910, MishRS11D_40490, MishRS11D_42100.
  Nitric oxide => Nitrous oxide. 2 Nitric oxide + 2 Ferrocytochrome c + 2 H+ <=> Nitrous oxide + 2 Ferricytochrome c + H2O (R00294, EC 1.7.2.5). Catalysed by nitric oxide reductase subunit C: MishRS11D_24530; nitric oxide reductase subunit B: norB (MishRS11D_24540).
  Ammonia => L-Glutamine. ATP + L-Glutamate + Ammonia <=> ADP + Orthophosphate + L-Glutamine (R00253, EC 6.3.1.2). Catalysed by glutamine synthetase: glnA (MishRS11D_15540).
  L-Glutamine => L-Glutamate. 2 L-Glutamate + 2 Oxidized ferredoxin <=> L-Glutamine + 2-Oxoglutarate + 2 Reduced ferredoxin + 2 H+ (R00021, EC 1.4.7.1). Catalysed by glutamate synthase (ferredoxin): gltB (MishRS11D_21180).
  L-Glutamate <=> Ammonia. L-Glutamate + NAD+ + H2O <=> 2-Oxoglutarate + Ammonia + NADH + H+ (R00243, EC 1.4.1.2). Catalysed by glutamate dehydrogenase: MishRS11D_03390.
  L-Glutamate <=> Ammonia. L-Glutamate + NADP+ + H2O <=> 2-Oxoglutarate + Ammonia + NADPH + H+ (R00248, EC 1.4.1.13). Catalysed by glutamate synthase (NADPH) small chain: MishRS11D_21170.
  L-Glutamine => L-Glutamate. 2 L-Glutamate + NADP+ <=> L-Glutamine + 2-Oxoglutarate + NADPH + H+ (R00114, EC 1.4.1.13). Catalysed by glutamate synthase (NADPH) small chain: MishRS11D_21170.
  CO2 => HCO3-. HCO3- + H+ <=> CO2 + H2O (R10092, EC 4.2.1.1). Catalysed by carbonic anhydrase: yadF_1 (MishRS11D_11520), cah_2 (MishRS11D_26350), yadF_2 (MishRS11D_29120), MishRS11D_36620; carbonic anhydrase: cah_1 (MishRS11D_23700).

Other genes on the map
  MishRS11D_08300: nitrate transporter [K02575]
  MishRS11D_20920: hypothetical protein [K10944; EC 1.14.18.3]
  MishRS11D_40480: hypothetical protein [K10944; EC 1.14.18.3]
  MishRS11D_42080: hypothetical protein [K10944; EC 1.14.18.3]

Modules complete in this genome
  Assimilatory nitrate reduction, nitrate => ammonia (M00531)
